# MDP0000254288 targets (part 2 of 4)

Organism: Malus domestica
Source: PlantRegMap
Method: promoter scan with the factor's binding motif, no further support

Genes with the motif in their promoter, continued:
MDP0000194672, MDP0000194683, MDP0000194731, MDP0000194742, MDP0000194814, MDP0000194844, MDP0000194880, MDP0000194930, MDP0000194949, MDP0000194989, MDP0000195013, MDP0000195030, MDP0000195053, MDP0000195148, MDP0000195204, MDP0000195207, MDP0000195251, MDP0000195460, MDP0000195482, MDP0000195502, MDP0000195559, MDP0000195579, MDP0000195583, MDP0000195705, MDP0000195713,
MDP0000195743, MDP0000195757, MDP0000195781, MDP0000195929, MDP0000195940, MDP0000195974, MDP0000195980, MDP0000195990, MDP0000195997, MDP0000196064, MDP0000196095, MDP0000196125, MDP0000196257, MDP0000196287, MDP0000196339, MDP0000196361, MDP0000196402, MDP0000196406, MDP0000196408, MDP0000196425, MDP0000196435, MDP0000196436, MDP0000196474, MDP0000196491, MDP0000196515,
MDP0000196541, MDP0000196573, MDP0000196647, MDP0000196686, MDP0000196961, MDP0000197117, MDP0000197135, MDP0000197162, MDP0000197283, MDP0000197306, MDP0000197361, MDP0000197386, MDP0000197458, MDP0000197483, MDP0000197509, MDP0000197531, MDP0000197624, MDP0000197803, MDP0000197812, MDP0000197833, MDP0000197886, MDP0000197918, MDP0000197921, MDP0000197943, MDP0000197971,
MDP0000197983, MDP0000198012, MDP0000198065, MDP0000198074, MDP0000198078, MDP0000198103, MDP0000198120, MDP0000198152, MDP0000198183, MDP0000198209, MDP0000198243, MDP0000198340, MDP0000198482, MDP0000198495, MDP0000198534, MDP0000198590, MDP0000198596, MDP0000198602, MDP0000198613, MDP0000198653, MDP0000198701, MDP0000198797, MDP0000198805, MDP0000198955, MDP0000198969,
MDP0000198974, MDP0000199002, MDP0000199004, MDP0000199026, MDP0000199036, MDP0000199086, MDP0000199093, MDP0000199110, MDP0000199145, MDP0000199202, MDP0000199234, MDP0000199257, MDP0000199269, MDP0000199325, MDP0000199327, MDP0000199437, MDP0000199531, MDP0000199630, MDP0000199795, MDP0000199896, MDP0000199983, MDP0000199989, MDP0000200098, MDP0000200122, MDP0000200132,
MDP0000200180, MDP0000200184, MDP0000200219, MDP0000200231, MDP0000200232, MDP0000200254, MDP0000200319, MDP0000200340, MDP0000200355, MDP0000200376, MDP0000200378, MDP0000200406, MDP0000200455, MDP0000200605, MDP0000200608, MDP0000200649, MDP0000200675, MDP0000200682, MDP0000200696, MDP0000200740, MDP0000200771, MDP0000200799, MDP0000200810, MDP0000200820, MDP0000200833,
MDP0000200842, MDP0000200884, MDP0000200985, MDP0000201006, MDP0000201016, MDP0000201056, MDP0000201082, MDP0000201103, MDP0000201106, MDP0000201129, MDP0000201148, MDP0000201205, MDP0000201325, MDP0000201326, MDP0000201427, MDP0000201464, MDP0000201487, MDP0000201554, MDP0000201642, MDP0000201655, MDP0000201702, MDP0000201726, MDP0000201745, MDP0000201766, MDP0000201796,
MDP0000201850, MDP0000201917, MDP0000201958, MDP0000201988, MDP0000202050, MDP0000202076, MDP0000202119, MDP0000202155, MDP0000202157, MDP0000202242, MDP0000202256, MDP0000202258, MDP0000202282, MDP0000202291, MDP0000202465, MDP0000202473, MDP0000202496, MDP0000202551, MDP0000202656, MDP0000202657, MDP0000202669, MDP0000202726, MDP0000202727, MDP0000202850, MDP0000202870,
MDP0000202957, MDP0000203088, MDP0000203112, MDP0000203157, MDP0000203178, MDP0000203199, MDP0000203241, MDP0000203250, MDP0000203256, MDP0000203274, MDP0000203275, MDP0000203303, MDP0000203385, MDP0000203391, MDP0000203495, MDP0000203626, MDP0000203688, MDP0000203723, MDP0000203733, MDP0000203779, MDP0000203781, MDP0000203813, MDP0000203818, MDP0000203838, MDP0000203853,
MDP0000203884, MDP0000203894, MDP0000203904, MDP0000203939, MDP0000203941, MDP0000203999, MDP0000204015, MDP0000204077, MDP0000204122, MDP0000204143, MDP0000204191, MDP0000204265, MDP0000204323, MDP0000204346, MDP0000204371, MDP0000204375, MDP0000204437, MDP0000204487, MDP0000204514, MDP0000204548, MDP0000204569, MDP0000204575, MDP0000204610, MDP0000204619, MDP0000204678,
MDP0000204707, MDP0000204777, MDP0000204804, MDP0000204875, MDP0000204896, MDP0000204921, MDP0000204933, MDP0000204969, MDP0000205001, MDP0000205026, MDP0000205080, MDP0000205111, MDP0000205158, MDP0000205256, MDP0000205433, MDP0000205497, MDP0000205572, MDP0000205657, MDP0000205674, MDP0000205760, MDP0000205780, MDP0000205850, MDP0000205874, MDP0000205890, MDP0000205921,
MDP0000205955, MDP0000205957, MDP0000206098, MDP0000206141, MDP0000206144, MDP0000206276, MDP0000206290, MDP0000206298, MDP0000206441, MDP0000206454, MDP0000206517, MDP0000206669, MDP0000206676, MDP0000206692, MDP0000206763, MDP0000206774, MDP0000206784, MDP0000206858, MDP0000206889, MDP0000206891, MDP0000206910, MDP0000206932, MDP0000206961, MDP0000206966, MDP0000207019,
MDP0000207137, MDP0000207160, MDP0000207289, MDP0000207309, MDP0000207352, MDP0000207423, MDP0000207484, MDP0000207520, MDP0000207564, MDP0000207588, MDP0000207712, MDP0000207725, MDP0000207745, MDP0000207761, MDP0000207763, MDP0000207829, MDP0000207889, MDP0000207930, MDP0000207938, MDP0000208025, MDP0000208042, MDP0000208044, MDP0000208065, MDP0000208137, MDP0000208198,
MDP0000208201, MDP0000208204, MDP0000208207, MDP0000208220, MDP0000208242, MDP0000208275, MDP0000208320, MDP0000208334, MDP0000208374, MDP0000208487, MDP0000208514, MDP0000208585, MDP0000208604, MDP0000208611, MDP0000208628, MDP0000208718, MDP0000208843, MDP0000208874, MDP0000208913, MDP0000208958, MDP0000209022, MDP0000209153, MDP0000209210, MDP0000209385, MDP0000209431,
MDP0000209470, MDP0000209490, MDP0000209502, MDP0000209590, MDP0000209598, MDP0000209633, MDP0000209662, MDP0000209701, MDP0000209755, MDP0000209764, MDP0000209790, MDP0000209820, MDP0000209865, MDP0000209887, MDP0000209919, MDP0000209947, MDP0000209979, MDP0000210058, MDP0000210087, MDP0000210170, MDP0000210334, MDP0000210345, MDP0000210355, MDP0000210400, MDP0000210406,
MDP0000210431, MDP0000210488, MDP0000210492, MDP0000210494, MDP0000210504, MDP0000210557, MDP0000210699, MDP0000210716, MDP0000210720, MDP0000210785, MDP0000210840, MDP0000210865, MDP0000210893, MDP0000210920, MDP0000210939, MDP0000210968, MDP0000210995, MDP0000211019, MDP0000211023, MDP0000211088, MDP0000211143, MDP0000211150, MDP0000211180, MDP0000211187, MDP0000211194,
MDP0000211222, MDP0000211229, MDP0000211494, MDP0000211533, MDP0000211581, MDP0000211600, MDP0000211605, MDP0000211630, MDP0000211660, MDP0000211661, MDP0000211670, MDP0000211698, MDP0000211727, MDP0000211728, MDP0000211730, MDP0000211736, MDP0000211739, MDP0000211810, MDP0000211897, MDP0000211904, MDP0000211938, MDP0000211968, MDP0000211991, MDP0000212007, MDP0000212140,
MDP0000212156, MDP0000212159, MDP0000212160, MDP0000212188, MDP0000212226, MDP0000212312, MDP0000212313, MDP0000212398, MDP0000212424, MDP0000212434, MDP0000212442, MDP0000212453, MDP0000212585, MDP0000212622, MDP0000212626, MDP0000212627, MDP0000212628, MDP0000212634, MDP0000212682, MDP0000212716, MDP0000212784, MDP0000212849, MDP0000212901, MDP0000212924, MDP0000212948,
MDP0000213002, MDP0000213102, MDP0000213126, MDP0000213147, MDP0000213169, MDP0000213232, MDP0000213280, MDP0000213404, MDP0000213448, MDP0000213471, MDP0000213477, MDP0000213481, MDP0000213531, MDP0000213543, MDP0000213574, MDP0000213633, MDP0000213686, MDP0000213697, MDP0000213799, MDP0000213893, MDP0000213946, MDP0000213948, MDP0000213969, MDP0000214200, MDP0000214235,
MDP0000214336, MDP0000214488, MDP0000214629, MDP0000214678, MDP0000214746, MDP0000214747, MDP0000214891, MDP0000214925, MDP0000214954, MDP0000214968, MDP0000215116, MDP0000215185, MDP0000215191, MDP0000215219, MDP0000215224, MDP0000215237, MDP0000215259, MDP0000215269, MDP0000215276, MDP0000215279, MDP0000215332, MDP0000215420, MDP0000215506, MDP0000215578, MDP0000215583,
MDP0000215587, MDP0000215600, MDP0000215609, MDP0000215635, MDP0000215643, MDP0000215674, MDP0000215770, MDP0000215780, MDP0000215788, MDP0000215811, MDP0000215835, MDP0000215846, MDP0000215866, MDP0000215889, MDP0000215920, MDP0000216054, MDP0000216070, MDP0000216076, MDP0000216120, MDP0000216208, MDP0000216231, MDP0000216267, MDP0000216269, MDP0000216271, MDP0000216281,
MDP0000216467, MDP0000216481, MDP0000216518, MDP0000216583, MDP0000216586, MDP0000216605, MDP0000216608, MDP0000216667, MDP0000216682, MDP0000216692, MDP0000216719, MDP0000216734, MDP0000216771, MDP0000216815, MDP0000216825, MDP0000216826, MDP0000216857, MDP0000216946, MDP0000217005, MDP0000217046, MDP0000217101, MDP0000217138, MDP0000217168, MDP0000217184, MDP0000217215,
MDP0000217341, MDP0000217397, MDP0000217406, MDP0000217429, MDP0000217467, MDP0000217485, MDP0000217510, MDP0000217621, MDP0000217842, MDP0000217860, MDP0000217893, MDP0000217973, MDP0000218000, MDP0000218073, MDP0000218122, MDP0000218141, MDP0000218175, MDP0000218268, MDP0000218271, MDP0000218297, MDP0000218305, MDP0000218313, MDP0000218361, MDP0000218466, MDP0000218469,
MDP0000218522, MDP0000218549, MDP0000218627, MDP0000218675, MDP0000218729, MDP0000218780, MDP0000218814, MDP0000218903, MDP0000218942, MDP0000218945, MDP0000218946, MDP0000218979, MDP0000218989, MDP0000219014, MDP0000219021, MDP0000219041, MDP0000219089, MDP0000219093, MDP0000219110, MDP0000219146, MDP0000219163, MDP0000219282, MDP0000219283, MDP0000219364, MDP0000219474,
MDP0000219488, MDP0000219539, MDP0000219565, MDP0000219584, MDP0000219689, MDP0000219690, MDP0000219695, MDP0000219774, MDP0000219802, MDP0000219841, MDP0000219910, MDP0000219984, MDP0000220038, MDP0000220074, MDP0000220095, MDP0000220099, MDP0000220114, MDP0000220160, MDP0000220163, MDP0000220167, MDP0000220179, MDP0000220392, MDP0000220408, MDP0000220511, MDP0000220519,
MDP0000220523, MDP0000220526, MDP0000220549, MDP0000220559, MDP0000220589, MDP0000220590, MDP0000220633, MDP0000220684, MDP0000220715, MDP0000220731, MDP0000220906, MDP0000220943, MDP0000220989, MDP0000221047, MDP0000221114, MDP0000221150, MDP0000221154, MDP0000221160, MDP0000221177, MDP0000221184, MDP0000221204, MDP0000221211, MDP0000221358, MDP0000221383, MDP0000221477,
MDP0000221510, MDP0000221561, MDP0000221589, MDP0000221593, MDP0000221602, MDP0000221699, MDP0000221724, MDP0000221794, MDP0000221796, MDP0000221809, MDP0000221850, MDP0000221859, MDP0000221920, MDP0000221922, MDP0000221957, MDP0000222006, MDP0000222013, MDP0000222043, MDP0000222136, MDP0000222208, MDP0000222238, MDP0000222248, MDP0000222306, MDP0000222318, MDP0000222389,
MDP0000222404, MDP0000222413, MDP0000222437, MDP0000222486, MDP0000222512, MDP0000222539, MDP0000222612, MDP0000222668, MDP0000222708, MDP0000222733, MDP0000222743, MDP0000222803, MDP0000222804, MDP0000222924, MDP0000222925, MDP0000222938, MDP0000222975, MDP0000222997, MDP0000223015, MDP0000223032, MDP0000223038, MDP0000223072, MDP0000223109, MDP0000223122, MDP0000223177,
MDP0000223197, MDP0000223201, MDP0000223251, MDP0000223397, MDP0000223423, MDP0000223440, MDP0000223609, MDP0000223661, MDP0000223679, MDP0000223683, MDP0000223692, MDP0000223828, MDP0000223968, MDP0000224018, MDP0000224125, MDP0000224162, MDP0000224176, MDP0000224275, MDP0000224315, MDP0000224339, MDP0000224377, MDP0000224417, MDP0000224439, MDP0000224533, MDP0000224534,
MDP0000224540, MDP0000224544, MDP0000224588, MDP0000224607, MDP0000224635, MDP0000224664, MDP0000224715, MDP0000224812, MDP0000224837, MDP0000224859, MDP0000224870, MDP0000224875, MDP0000224902, MDP0000224925, MDP0000224930, MDP0000225010, MDP0000225033, MDP0000225062, MDP0000225094, MDP0000225141, MDP0000225163, MDP0000225175, MDP0000225236, MDP0000225251, MDP0000225326,
MDP0000225340, MDP0000225392, MDP0000225450, MDP0000225486, MDP0000225515, MDP0000225534, MDP0000225557, MDP0000225558, MDP0000225609, MDP0000225672, MDP0000225680, MDP0000225698, MDP0000225878, MDP0000226063, MDP0000226068, MDP0000226082, MDP0000226112, MDP0000226194, MDP0000226223, MDP0000226252, MDP0000226451, MDP0000226485, MDP0000226575, MDP0000226594, MDP0000226700,
MDP0000226755, MDP0000226759, MDP0000226786, MDP0000226841, MDP0000227031, MDP0000227098, MDP0000227143, MDP0000227157, MDP0000227189, MDP0000227210, MDP0000227277, MDP0000227319, MDP0000227333, MDP0000227346, MDP0000227396, MDP0000227429, MDP0000227562, MDP0000227626, MDP0000227656, MDP0000227742, MDP0000227830, MDP0000227882, MDP0000228065, MDP0000228070, MDP0000228102,
MDP0000228109, MDP0000228225, MDP0000228271, MDP0000228282, MDP0000228473, MDP0000228500, MDP0000228504, MDP0000228542, MDP0000228546, MDP0000228549, MDP0000228573, MDP0000228611, MDP0000228658, MDP0000228713, MDP0000228730, MDP0000228738, MDP0000228815, MDP0000228874, MDP0000228919, MDP0000229007, MDP0000229212, MDP0000229219, MDP0000229222, MDP0000229275, MDP0000229280,
MDP0000229293, MDP0000229381, MDP0000229382, MDP0000229485, MDP0000229527, MDP0000229550, MDP0000229611, MDP0000229641, MDP0000229755, MDP0000229760, MDP0000229869, MDP0000229876, MDP0000229908, MDP0000229926, MDP0000229941, MDP0000230072, MDP0000230104, MDP0000230111, MDP0000230140, MDP0000230169, MDP0000230174, MDP0000230224, MDP0000230269, MDP0000230300, MDP0000230308,
MDP0000230390, MDP0000230407, MDP0000230446, MDP0000230462, MDP0000230482, MDP0000230506, MDP0000230524, MDP0000230533, MDP0000230535, MDP0000230536, MDP0000230606, MDP0000230636, MDP0000230664, MDP0000230668, MDP0000230697, MDP0000230768, MDP0000230782, MDP0000230799, MDP0000230808, MDP0000230828, MDP0000230839, MDP0000230855, MDP0000230868, MDP0000230907, MDP0000230913,
MDP0000230996, MDP0000231033, MDP0000231092, MDP0000231146, MDP0000231147, MDP0000231153, MDP0000231176, MDP0000231179, MDP0000231182, MDP0000231216, MDP0000231254, MDP0000231283, MDP0000231284, MDP0000231318, MDP0000231337, MDP0000231392, MDP0000231411, MDP0000231417, MDP0000231418, MDP0000231452, MDP0000231490, MDP0000231545, MDP0000231604, MDP0000231643, MDP0000231668,
MDP0000231671, MDP0000231709, MDP0000231718, MDP0000231722, MDP0000231765, MDP0000231774, MDP0000231783, MDP0000231799, MDP0000231809, MDP0000231826, MDP0000231923, MDP0000231935, MDP0000231945, MDP0000231948, MDP0000231967, MDP0000231993, MDP0000232025, MDP0000232030, MDP0000232031, MDP0000232035, MDP0000232042, MDP0000232047, MDP0000232058, MDP0000232101, MDP0000232116,
MDP0000232138, MDP0000232169, MDP0000232179, MDP0000232228, MDP0000232275, MDP0000232291, MDP0000232292, MDP0000232304, MDP0000232307, MDP0000232325, MDP0000232350, MDP0000232380, MDP0000232445, MDP0000232453, MDP0000232512, MDP0000232543, MDP0000232549, MDP0000232602, MDP0000232608, MDP0000232609, MDP0000232611, MDP0000232655, MDP0000232717, MDP0000232797, MDP0000232800,
MDP0000232803, MDP0000232805, MDP0000232809, MDP0000232855, MDP0000232865, MDP0000232897, MDP0000232941, MDP0000232956, MDP0000232988, MDP0000232997, MDP0000233021, MDP0000233037, MDP0000233075, MDP0000233292, MDP0000233293, MDP0000233324, MDP0000233357, MDP0000233460, MDP0000233490, MDP0000233502, MDP0000233559, MDP0000233594, MDP0000233614, MDP0000233640, MDP0000233668,
MDP0000233751, MDP0000233778, MDP0000233807, MDP0000233808, MDP0000233842, MDP0000233872, MDP0000233893, MDP0000233923, MDP0000234024, MDP0000234032, MDP0000234067, MDP0000234078, MDP0000234081, MDP0000234123, MDP0000234124, MDP0000234203, MDP0000234266, MDP0000234294, MDP0000234295, MDP0000234319, MDP0000234344, MDP0000234440, MDP0000234480, MDP0000234500, MDP0000234501,
MDP0000234503, MDP0000234509, MDP0000234528, MDP0000234656, MDP0000234830, MDP0000234834, MDP0000234849, MDP0000234881, MDP0000234889, MDP0000234914, MDP0000234929, MDP0000234983, MDP0000235017, MDP0000235018, MDP0000235028, MDP0000235029, MDP0000235045, MDP0000235097, MDP0000235102, MDP0000235111, MDP0000235118, MDP0000235119, MDP0000235158, MDP0000235170, MDP0000235175,
MDP0000235236, MDP0000235270, MDP0000235302, MDP0000235319, MDP0000235322, MDP0000235360, MDP0000235376, MDP0000235384, MDP0000235386, MDP0000235400, MDP0000235417, MDP0000235425, MDP0000235432, MDP0000235548, MDP0000235575, MDP0000235597, MDP0000235602, MDP0000235606, MDP0000235613, MDP0000235621, MDP0000235628, MDP0000235672, MDP0000235716, MDP0000235721, MDP0000235722,
MDP0000235752, MDP0000235765, MDP0000235778, MDP0000235788, MDP0000235846, MDP0000235930, MDP0000235973, MDP0000236016, MDP0000236058, MDP0000236072, MDP0000236092, MDP0000236172, MDP0000236210, MDP0000236306, MDP0000236317, MDP0000236325, MDP0000236355, MDP0000236521, MDP0000236605, MDP0000236607, MDP0000236635, MDP0000236647, MDP0000236651, MDP0000236720, MDP0000236742,
MDP0000236775, MDP0000236778, MDP0000236798, MDP0000236942, MDP0000237085, MDP0000237086, MDP0000237113, MDP0000237200, MDP0000237209, MDP0000237292, MDP0000237398, MDP0000237405, MDP0000237498, MDP0000237668, MDP0000237723, MDP0000237742, MDP0000237772, MDP0000237825, MDP0000237845, MDP0000237850, MDP0000237883, MDP0000237977, MDP0000237978, MDP0000238099, MDP0000238119,
MDP0000238122, MDP0000238134, MDP0000238262, MDP0000238357, MDP0000238401, MDP0000238431, MDP0000238462, MDP0000238477, MDP0000238650, MDP0000238657, MDP0000238683, MDP0000238689, MDP0000238754, MDP0000238857, MDP0000238866, MDP0000238889, MDP0000238982, MDP0000239133, MDP0000239152, MDP0000239224, MDP0000239241, MDP0000239289, MDP0000239329, MDP0000239405, MDP0000239442,
MDP0000239503, MDP0000239583, MDP0000239602, MDP0000239614, MDP0000239617, MDP0000239878, MDP0000239885, MDP0000239892, MDP0000239956, MDP0000239973, MDP0000239999, MDP0000240079, MDP0000240117, MDP0000240138, MDP0000240160, MDP0000240183, MDP0000240189, MDP0000240246, MDP0000240256, MDP0000240260, MDP0000240313, MDP0000240315, MDP0000240321, MDP0000240367, MDP0000240390,
MDP0000240395, MDP0000240415, MDP0000240496, MDP0000240534, MDP0000240539, MDP0000240575, MDP0000240622, MDP0000240624, MDP0000240626, MDP0000240673, MDP0000240766, MDP0000240771, MDP0000240778, MDP0000240852, MDP0000240855, MDP0000240889, MDP0000240913, MDP0000240930, MDP0000241014, MDP0000241015, MDP0000241057, MDP0000241086, MDP0000241162, MDP0000241183, MDP0000241187,
MDP0000241201, MDP0000241237, MDP0000241255, MDP0000241291, MDP0000241347, MDP0000241380, MDP0000241383, MDP0000241389, MDP0000241469, MDP0000241544, MDP0000241549, MDP0000241557, MDP0000241662, MDP0000241773, MDP0000241790, MDP0000241793, MDP0000241814, MDP0000241821, MDP0000241823, MDP0000241889, MDP0000241912, MDP0000241913, MDP0000241925, MDP0000241967, MDP0000242150,
MDP0000242195, MDP0000242230, MDP0000242235, MDP0000242266, MDP0000242267, MDP0000242270, MDP0000242287, MDP0000242314, MDP0000242322, MDP0000242396, MDP0000242411, MDP0000242456, MDP0000242500, MDP0000242529, MDP0000242596, MDP0000242599, MDP0000242611, MDP0000242626, MDP0000242653, MDP0000242685, MDP0000242707, MDP0000242726, MDP0000242848, MDP0000242900, MDP0000242980,
MDP0000243151, MDP0000243152, MDP0000243156, MDP0000243161, MDP0000243164, MDP0000243167, MDP0000243196, MDP0000243222, MDP0000243224, MDP0000243227, MDP0000243283, MDP0000243372, MDP0000243418, MDP0000243419, MDP0000243482, MDP0000243502, MDP0000243505, MDP0000243549, MDP0000243618, MDP0000243650, MDP0000243651, MDP0000243676, MDP0000243685, MDP0000243725, MDP0000243770,
MDP0000243858, MDP0000243873, MDP0000243888, MDP0000243946, MDP0000243968, MDP0000243995, MDP0000244014, MDP0000244024, MDP0000244087, MDP0000244173, MDP0000244230, MDP0000244238, MDP0000244241, MDP0000244258, MDP0000244366, MDP0000244422, MDP0000244424, MDP0000244480, MDP0000244530, MDP0000244543, MDP0000244574, MDP0000244576, MDP0000244589, MDP0000244591, MDP0000244593,
MDP0000244600, MDP0000244640, MDP0000244697, MDP0000244793, MDP0000244824, MDP0000244851, MDP0000244853, MDP0000244857, MDP0000244872, MDP0000244986, MDP0000245016, MDP0000245017, MDP0000245031, MDP0000245186, MDP0000245208, MDP0000245209, MDP0000245257, MDP0000245314, MDP0000245319, MDP0000245325, MDP0000245341, MDP0000245413, MDP0000245451, MDP0000245467, MDP0000245538,
MDP0000245553, MDP0000245558, MDP0000245560, MDP0000245567, MDP0000245600, MDP0000245640, MDP0000245663, MDP0000245702, MDP0000245712, MDP0000245722, MDP0000245747, MDP0000245809, MDP0000245842, MDP0000245873, MDP0000246118, MDP0000246133, MDP0000246192, MDP0000246308, MDP0000246448, MDP0000246458, MDP0000246484, MDP0000246501, MDP0000246502, MDP0000246563, MDP0000246572,
MDP0000246902, MDP0000246903, MDP0000246923, MDP0000246935, MDP0000246967, MDP0000247014, MDP0000247100, MDP0000247149, MDP0000247171, MDP0000247249, MDP0000247371, MDP0000247406, MDP0000247472, MDP0000247490, MDP0000247495, MDP0000247562, MDP0000247601, MDP0000247619, MDP0000247620, MDP0000247840, MDP0000247842, MDP0000247875, MDP0000247878, MDP0000247888, MDP0000248047,
MDP0000248098, MDP0000248104, MDP0000248215, MDP0000248261, MDP0000248272, MDP0000248299, MDP0000248311, MDP0000248386, MDP0000248409, MDP0000248430, MDP0000248461, MDP0000248470, MDP0000248549, MDP0000248572, MDP0000248721, MDP0000248759, MDP0000248765, MDP0000248773, MDP0000248777, MDP0000248778, MDP0000248806, MDP0000248808, MDP0000248838, MDP0000248904, MDP0000248915,
MDP0000248993, MDP0000249006, MDP0000249034, MDP0000249045, MDP0000249090, MDP0000249098, MDP0000249107, MDP0000249111, MDP0000249125, MDP0000249170, MDP0000249171, MDP0000249245, MDP0000249250, MDP0000249260, MDP0000249264, MDP0000249275, MDP0000249278, MDP0000249284, MDP0000249285, MDP0000249310, MDP0000249342, MDP0000249424, MDP0000249427, MDP0000249507, MDP0000249521,
MDP0000249611, MDP0000249612, MDP0000249652, MDP0000249714, MDP0000249858, MDP0000249969, MDP0000250071, MDP0000250081, MDP0000250093, MDP0000250102, MDP0000250116, MDP0000250118, MDP0000250124, MDP0000250138, MDP0000250157, MDP0000250214, MDP0000250217, MDP0000250224, MDP0000250245, MDP0000250254, MDP0000250257, MDP0000250308, MDP0000250387, MDP0000250399, MDP0000250482,
MDP0000250529, MDP0000250568, MDP0000250640, MDP0000250657, MDP0000250672, MDP0000250688, MDP0000250689, MDP0000250703, MDP0000250722, MDP0000250821, MDP0000250856, MDP0000250862, MDP0000250871, MDP0000250873, MDP0000250917, MDP0000250947, MDP0000250954, MDP0000250967, MDP0000250976, MDP0000251018, MDP0000251137, MDP0000251148, MDP0000251173, MDP0000251174, MDP0000251188,
MDP0000251244, MDP0000251253, MDP0000251288, MDP0000251316, MDP0000251344, MDP0000251424, MDP0000251447, MDP0000251448, MDP0000251465, MDP0000251508, MDP0000251516, MDP0000251570, MDP0000251581, MDP0000251594, MDP0000251606, MDP0000251667, MDP0000251669, MDP0000251846, MDP0000251855, MDP0000251914, MDP0000251916, MDP0000251940, MDP0000251966, MDP0000251967, MDP0000252006,
MDP0000252025, MDP0000252034, MDP0000252036, MDP0000252089, MDP0000252099, MDP0000252110, MDP0000252130, MDP0000252152, MDP0000252164, MDP0000252209, MDP0000252251, MDP0000252254, MDP0000252256, MDP0000252296, MDP0000252362, MDP0000252372, MDP0000252419, MDP0000252421, MDP0000252422, MDP0000252438, MDP0000252446, MDP0000252463, MDP0000252519, MDP0000252559, MDP0000252590,
MDP0000252635, MDP0000252649, MDP0000252675, MDP0000252706, MDP0000252735, MDP0000252746, MDP0000252775, MDP0000252789, MDP0000252802, MDP0000252840, MDP0000252855, MDP0000252884, MDP0000252887, MDP0000252890, MDP0000252965, MDP0000252977, MDP0000252992, MDP0000253074, MDP0000253105, MDP0000253123, MDP0000253144, MDP0000253201, MDP0000253214, MDP0000253224, MDP0000253264,
MDP0000253362, MDP0000253438, MDP0000253616, MDP0000253620, MDP0000253640, MDP0000253703, MDP0000253708, MDP0000253709, MDP0000253721, MDP0000253742, MDP0000253764, MDP0000253802, MDP0000253886, MDP0000253900, MDP0000253952, MDP0000254009, MDP0000254012, MDP0000254058, MDP0000254069, MDP0000254119, MDP0000254197, MDP0000254224, MDP0000254255, MDP0000254258, MDP0000254341,
MDP0000254354, MDP0000254358, MDP0000254385, MDP0000254412, MDP0000254471, MDP0000254473, MDP0000254491, MDP0000254511, MDP0000254535, MDP0000254554, MDP0000254562, MDP0000254571, MDP0000254589, MDP0000254664, MDP0000254859, MDP0000254861, MDP0000254985, MDP0000255053, MDP0000255115, MDP0000255154, MDP0000255157, MDP0000255162, MDP0000255258, MDP0000255273, MDP0000255315,
MDP0000255375, MDP0000255423, MDP0000255452, MDP0000255503, MDP0000255506, MDP0000255523, MDP0000255530, MDP0000255571, MDP0000255617, MDP0000255648, MDP0000255694, MDP0000255696, MDP0000255715, MDP0000255796, MDP0000255806, MDP0000255843, MDP0000255883, MDP0000255887, MDP0000255900, MDP0000255931, MDP0000255932, MDP0000255970, MDP0000256006, MDP0000256027, MDP0000256038,
MDP0000256052, MDP0000256055, MDP0000256057, MDP0000256089, MDP0000256171, MDP0000256204, MDP0000256208, MDP0000256210, MDP0000256226, MDP0000256242, MDP0000256258, MDP0000256276, MDP0000256347, MDP0000256351, MDP0000256354, MDP0000256392, MDP0000256464, MDP0000256468, MDP0000256469, MDP0000256492, MDP0000256507, MDP0000256587, MDP0000256593, MDP0000256631, MDP0000256650,
MDP0000256668, MDP0000256726, MDP0000256732, MDP0000256797, MDP0000256806, MDP0000256891, MDP0000256894, MDP0000257091, MDP0000257212, MDP0000257271, MDP0000257298, MDP0000257313, MDP0000257382, MDP0000257415, MDP0000257467, MDP0000257471, MDP0000257485, MDP0000257503, MDP0000257517, MDP0000257522, MDP0000257558, MDP0000257598, MDP0000257668, MDP0000257674, MDP0000257727,
MDP0000257732, MDP0000257797, MDP0000257808, MDP0000257938, MDP0000258015, MDP0000258055, MDP0000258080, MDP0000258088, MDP0000258100, MDP0000258101, MDP0000258114, MDP0000258118, MDP0000258167, MDP0000258171, MDP0000258181, MDP0000258197, MDP0000258205, MDP0000258212, MDP0000258262, MDP0000258332, MDP0000258391, MDP0000258414, MDP0000258512, MDP0000258538, MDP0000258542,
MDP0000258566, MDP0000258605, MDP0000258621, MDP0000258644, MDP0000258737, MDP0000258751, MDP0000258780, MDP0000258782, MDP0000258807, MDP0000258831, MDP0000258901, MDP0000258905, MDP0000258914, MDP0000258929, MDP0000258974, MDP0000258977, MDP0000258980, MDP0000259057, MDP0000259059, MDP0000259073, MDP0000259076, MDP0000259112, MDP0000259138, MDP0000259153, MDP0000259187,
MDP0000259191, MDP0000259205, MDP0000259231, MDP0000259250, MDP0000259272, MDP0000259357, MDP0000259519, MDP0000259621, MDP0000259631, MDP0000259640, MDP0000259704, MDP0000259734, MDP0000259742, MDP0000259786, MDP0000259798, MDP0000259849, MDP0000259866, MDP0000259869, MDP0000259922, MDP0000259940, MDP0000259977, MDP0000259991, MDP0000260107, MDP0000260151, MDP0000260265,
MDP0000260303, MDP0000260328, MDP0000260354, MDP0000260373, MDP0000260375, MDP0000260399, MDP0000260400, MDP0000260404, MDP0000260423, MDP0000260519, MDP0000260541, MDP0000260550, MDP0000260561, MDP0000260571, MDP0000260705, MDP0000260784, MDP0000260864, MDP0000260941, MDP0000260962, MDP0000260981, MDP0000261034, MDP0000261127, MDP0000261159, MDP0000261236, MDP0000261248,
MDP0000261311, MDP0000261323, MDP0000261327, MDP0000261476, MDP0000261482, MDP0000261538, MDP0000261625, MDP0000261707, MDP0000261718, MDP0000261742, MDP0000261746, MDP0000261749, MDP0000261793, MDP0000261822, MDP0000261842, MDP0000261893, MDP0000261902, MDP0000262005, MDP0000262042, MDP0000262142, MDP0000262210, MDP0000262289, MDP0000262301, MDP0000262472, MDP0000262473,
MDP0000262482, MDP0000262534, MDP0000262555, MDP0000262602, MDP0000262639, MDP0000262664, MDP0000262667, MDP0000262685, MDP0000262701, MDP0000262721, MDP0000262752, MDP0000262759, MDP0000262762, MDP0000262767, MDP0000262802, MDP0000262811, MDP0000262871, MDP0000262939, MDP0000262955, MDP0000262973, MDP0000262987, MDP0000263016, MDP0000263020, MDP0000263021, MDP0000263035,
MDP0000263060, MDP0000263128, MDP0000263145, MDP0000263150, MDP0000263166, MDP0000263170, MDP0000263198, MDP0000263258, MDP0000263267, MDP0000263287, MDP0000263328, MDP0000263404, MDP0000263431, MDP0000263540, MDP0000263559, MDP0000263575, MDP0000263576, MDP0000263577, MDP0000263589, MDP0000263615, MDP0000263645, MDP0000263654, MDP0000263703, MDP0000263712, MDP0000263713,
MDP0000263765, MDP0000263835, MDP0000263870, MDP0000263882, MDP0000263999, MDP0000264060, MDP0000264098, MDP0000264173, MDP0000264179, MDP0000264186, MDP0000264329, MDP0000264380, MDP0000264424, MDP0000264457, MDP0000264521, MDP0000264529, MDP0000264541, MDP0000264603, MDP0000264604, MDP0000264606, MDP0000264614, MDP0000264661, MDP0000264722, MDP0000264754, MDP0000264823,
MDP0000264827, MDP0000264843, MDP0000264871, MDP0000264913, MDP0000264934, MDP0000264936, MDP0000264993, MDP0000265007, MDP0000265085, MDP0000265128, MDP0000265155, MDP0000265233, MDP0000265271, MDP0000265320, MDP0000265371, MDP0000265418, MDP0000265468, MDP0000265498, MDP0000265636, MDP0000265637, MDP0000265669, MDP0000265706, MDP0000265719, MDP0000265729, MDP0000265733,
MDP0000265760, MDP0000265765, MDP0000265782, MDP0000265800, MDP0000265855, MDP0000265868, MDP0000265911, MDP0000265989, MDP0000266030, MDP0000266067, MDP0000266079, MDP0000266102, MDP0000266119, MDP0000266136, MDP0000266157, MDP0000266172, MDP0000266259, MDP0000266270, MDP0000266271, MDP0000266274, MDP0000266286, MDP0000266305, MDP0000266314, MDP0000266330, MDP0000266343,
MDP0000266381, MDP0000266423, MDP0000266433, MDP0000266476, MDP0000266487, MDP0000266531, MDP0000266629, MDP0000266652, MDP0000266680, MDP0000266765, MDP0000266770, MDP0000266815, MDP0000266895, MDP0000266964, MDP0000267064, MDP0000267079, MDP0000267115, MDP0000267123, MDP0000267154, MDP0000267184, MDP0000267218, MDP0000267428, MDP0000267478, MDP0000267498, MDP0000267550,
MDP0000267580, MDP0000267615, MDP0000267621, MDP0000267664, MDP0000267682, MDP0000267864, MDP0000267886, MDP0000267905, MDP0000267919, MDP0000267933, MDP0000268039, MDP0000268046, MDP0000268076, MDP0000268143, MDP0000268250, MDP0000268300, MDP0000268354, MDP0000268388, MDP0000268401, MDP0000268452, MDP0000268468, MDP0000268526, MDP0000268534, MDP0000268632, MDP0000268649,
MDP0000268674, MDP0000268690, MDP0000268725, MDP0000268731, MDP0000268855, MDP0000268869, MDP0000268909, MDP0000268936, MDP0000268941, MDP0000268981, MDP0000269015, MDP0000269048, MDP0000269081, MDP0000269091, MDP0000269100, MDP0000269158, MDP0000269204, MDP0000269261, MDP0000269293, MDP0000269334, MDP0000269370, MDP0000269403, MDP0000269414, MDP0000269476, MDP0000269498,
MDP0000269554, MDP0000269558, MDP0000269578, MDP0000269612, MDP0000269628, MDP0000269687, MDP0000269694, MDP0000269729, MDP0000269740, MDP0000269746, MDP0000269763, MDP0000269771, MDP0000269783, MDP0000269813, MDP0000269846, MDP0000269865, MDP0000269869, MDP0000269890, MDP0000269950, MDP0000269956, MDP0000269963, MDP0000269990, MDP0000270083, MDP0000270106, MDP0000270142,
MDP0000270186, MDP0000270204, MDP0000270233, MDP0000270237, MDP0000270349, MDP0000270365, MDP0000270398, MDP0000270412, MDP0000270440, MDP0000270524, MDP0000270629, MDP0000270644, MDP0000270651, MDP0000270684, MDP0000270759, MDP0000270789, MDP0000270854, MDP0000270956, MDP0000271007, MDP0000271048, MDP0000271173, MDP0000271244, MDP0000271256, MDP0000271291, MDP0000271293,
MDP0000271372, MDP0000271423, MDP0000271500, MDP0000271544, MDP0000271556, MDP0000271579, MDP0000271593, MDP0000271598, MDP0000271685, MDP0000271690, MDP0000271694, MDP0000271707, MDP0000271756, MDP0000271764, MDP0000271766, MDP0000271826, MDP0000271903, MDP0000271965, MDP0000272003, MDP0000272088, MDP0000272108, MDP0000272168, MDP0000272253, MDP0000272284, MDP0000272331
